Phosphatidylglycerol biosynthesis in Roseicella frigidaeris

Class: Phospholipid metabolism. Proteins placed by automatic annotation (unreviewed entries).

Sub-pathway: phosphatidylglycerol from CDP-diacylglycerol
Step 2 of 2: phosphatidylglycerophosphatase (EC 3.1.3.27). Genes: DOO78_21925 (A0A327M0A8)
  a 1,2-diacyl-sn-glycero-3-phospho-(1'-sn-glycero-3'-phosphate) + H2O = a 1,2-diacyl-sn-glycero-3-phospho-(1'-sn-glycerol) + phosphate [RHEA:33751]
